Glutathione biosynthesis in Pontibacter chinhatensis

Class: Sulfur metabolism. Proteins placed by automatic annotation (unreviewed entries).

Sub-pathway: glutathione from L-cysteine and L-glutamate
Step 2 of 2: glutathione synthase (EC 6.3.2.3). Genes: gshB (SAMN05421739_103224, A0A1I2TPK3)
  gamma-L-glutamyl-L-cysteine + glycine + ATP = glutathione + ADP + phosphate + H(+) [RHEA:13557]
